Organism: Chenopodium quinoa

Inferred computationally, by protein orthology, from the curated rice pathway; names of forms and residue numbers follow that pathway's proteins.

Steps (the source gives no order):

Reaction 1: Phosphorylation of FD1
Reaction: FD1:CIPK3 → Phosphorylated FD1:CIPK3
Takes place in: nucleoplasm
Catalysed by: Homologues of CIPK3, protein serine/threonine kinase activity (EC 2.7.11.-)
Where:
  FD1:CIPK3 = complex of Homologues of CIPK3, Ghost homologue of FD1
  Homologues of CIPK3 = any of LOC110712116, LOC110740303
  Phosphorylated FD1:CIPK3 = complex of Homologues of CIPK3, Ghost homologue of Phosphorylated FD1 at S192

Reaction 2: Translocation of Hd3a:14-3-3 tetramer
Reaction: Hd3a:GF14C heterotetramer [cytosol] → Hd3a:14-3-3 tetramer [nucleoplasm]
Where:
  Hd3a:GF14C heterotetramer = complex of 2 Homologues of 14-3-3 (LOC_Os02g36974), 2 Ghost homologue of Hd3a
  Homologues of 14-3-3 (LOC_Os02g36974) = any of LOC110728183, LOC110728343, LOC110724825
  Hd3a:14-3-3 tetramer = complex of 2 Ghost homologue of Hd3a, 2 Homologues of GF14C
  Homologues of GF14C = any of LOC110728183, LOC110728343, LOC110724825

Reaction 3: Translocation of RFT1:14-3-3 tetramer
Reaction: RFT1:14-3-3 tetramer [cytosol] → RFT1:14-3-3 tetramer [nucleoplasm]
Where:
  RFT1:14-3-3 tetramer = complex of 2 Homologues of 14-3-3 (LOC_Os02g36974), 2 Ghost homologue of RFT1

Genes (5): LOC110712116, LOC110724825, LOC110728183, LOC110728343, LOC110740303

These steps make up the pathway: Transition from vegetative to reproductive shoot apical meristem
Plant Reactome R-CQI-8934257; GO: inflorescence development (GO:0010229)

Part of: Inflorescence development